EMBL GEMs Streptomyces yeochonensis CN732: genome-scale metabolic model of Streptomyces yeochonensis CN732
Built automatically with CarveMe from the RefSeq genome (Machado et al. 2018, PMID 30192979).

The model has 1702 reactions, 1196 metabolites and 905 genes. Metabolites by compartment: cytosol 832, extracellular space 183, periplasm 181.
The model file names no subsystems; reactions are grouped by the subsystem or pathway that their identifiers have in BiGG, VMH, KEGG or MetaCyc, so a group may be only a fragment of its pathway.

Subsystems (reactions, genes):
- Exchange and demand reactions: 184, 0
- Transport, Inner Membrane: 140, 71
- Cofactor and Prosthetic Group Biosynthesis: 122, 127
- Cell Envelope Biosynthesis: 109, 49
- Nucleotide Salvage Pathway: 96, 66
- Transport: 96, 74
- Alternate Carbon Metabolism: 91, 94
- Transport, Outer Membrane Porin: 79, 3
- Glycerophospholipid metabolism: 75, 18
- Membrane Lipid Metabolism: 51, 23
- Arginine and proline metabolism: 36, 39
- Transport, extracellular: 30, 17
- Inorganic Ion Transport and Metabolism: 30, 18
- Purine and Pyrimidine Biosynthesis: 22, 27
- Murein Recycling: 21, 9
- Reactions with no subsystem: 21, 13
- Tyrosine, Tryptophan, and Phenylalanine Metabolism: 20, 26
- Glycolysis / Gluconeogenesis: 19, 31
- Methionine Metabolism: 18, 10
- Transport, Outer Membrane: 17, 3
- Valine, leucine, and isoleucine metabolism: 17, 16
- Histidine metabolism: 16, 21
- Oxidative Phosphorylation: 14, 21
- Threonine and Lysine Metabolism: 13, 18
- Folate Metabolism: 13, 11
- Murein Biosynthesis: 12, 5
- Membrane Metabolism: 12, 5
- Pentose phosphate pathway: 12, 12
- Pyruvate metabolism: 11, 9
- Lipopolysaccharide Biosynthesis / Recycling: 11, 2
- Citric Acid Cycle: 10, 16
- Vitamins and Cofactor Biosynthesis: 10, 8
- Aromatic Compound degradation: 10, 2
- Amino acids and related molecules: 10, 6
- Glycine and Serine Metabolism: 10, 14
- Fatty Acid Metabolism: 10, 6
- Cysteine Metabolism: 8, 14
- Nitrogen metabolism: 8, 4
- Aromatic Compounds Degradation, B Ketoadipate pathway: 7, 4
- Carbohydrates and related molecules: 7, 5
- Phosphate and sulfur: 7, 1
- Anaplerotic Reactions: 7, 8
- PHAs Metabolism: 6, 1
- Lysine metabolism: 6, 5
- Fatty acid activation: 6, 7
- Central Metabolism: 6, 10
- Xylan Metabolism: 6, 3
- Tyrosine metabolism: 5, 4
- Nucleotides and nucleic acids: 5, 1
- Lipids: 5, 5
- Alanine and Aspartate Metabolism: 5, 11
- 4 hydroxyphenylacetate catabolism: 5, 4
- Polyprenyl Metabolism: 5, 2
- Pyrimidine metabolism: 5, 5
- Pentose and glucuronate interconversions: 4, 3
- Redox Metabolism: 4, 6
- Methylglyoxal Metabolism: 4, 5
- Starch and sucrose metabolism: 4, 6
- Membrane bioenergetics: 4, 5
- Valine, leucine and isoleucine degradation: 4, 2
- Sulfur metabolism: 4, 3
- Glutamate metabolism: 4, 6
- Glycine, serine, alanine, and threonine metabolism: 4, 5
- Glycolysis: 3, 2
- Fatty Acid Degradation: 3, 9
- Riboflavin metabolism: 3, 2
- Butanoate metabolism: 3, 3
- Glycerolipid metabolism: 3, 4
- Fructose and mannose metabolism: 3, 5
- Galactose metabolism: 3, 2
- Mannan Metabolism: 3, 1
- TCA cycle: 3, 3
- Propanoate metabolism: 2, 3
- Nucleotide Metabolism: 2, 3
- Nucleotides: 2, 3
- Purine synthesis: 2, 1
- Amino Acid Metabolism: 2, 3
- Respiratory chain: 2, 2
- Putative Transporters: 2, 1
- Glucan Metabolism: 2, 3
- Glyoxylate and dicarboxylate metabolism: 2, 2
- Glyoxylate Metabolism: 2, 2
- Glutathione metabolism: 2, 1
- Laminarine Metabolism: 2, 3
- Sugar Metabolism: 2, 1
- NAD Metabolism: 2, 1
- Biomass and maintenance functions: 2, 3
- Gluconeogenesis: 2, 3
- 1 2 Propanediol Catabolism: 1, 0
- Benzoate degradation: 1, 1
- Aminosugars metabolism: 1, 1
- Thiamine metabolism: 1, 1
- Coenzymes and prosthetic groups: 1, 1
- IMP Biosynthesis: 1, 3
- Ubiquinone Biosynthesis: 1, 1
- Folate biosynthesis: 1, 0
- UTP/CTP de novo Synthesis: 1, 1
- Methane metabolism: 1, 2
- Glycine, serine and threonine metabolism: 1, 1
- One carbon pool by folate: 1, 2
- Terpenoid backbone biosynthesis: 1, 1
- Energy Metabolism: 1, 0
- Photosynthesis: 1, 1
- Inositol phosphate metabolism: 1, 1
- Nicotinate and nicotinamide metabolism: 1, 1
- Channel-type facilitator: 1, 1
- Purine metabolism: 1, 1
- Other: 1, 0
- ORN transport: 1, 3
- Aromatic Acid Breakdown: 1, 2
- Respiration: 1, 1
- Vitamin B6 metabolism: 1, 1
- Pyridoxine Metabolism: 1, 1
- Alternate Carbon source: 1, 0
- Oxidoreduction of electron transfer metabolites: 1, 1
- Lipopolysaccharide biosynthesis: 1, 1
- Cofactor and Prosthetic Group Metabolism: 1, 3
- Tryptophan metabolism: 1, 3

Biomass reaction Biomass reaction: 0.000215957 10-Formyltetrahydrofolate + 0.497466 L-Alanine + 0.000215957 S-Adenosyl-L-methionine + 0.286451 L-Arginine + 0.233442 L-Asparagine + 0.233442 L-Aspartate + 52.4155 ATP + 0.00504062 Calcium + 0.00504062 Chloride + 0.000557809 Coenzyme A + 9.68419e-05 Co2+ + 0.129292 CTP + 0.000686609 Cu2+ + 0.0886878 L-Cysteine + 0.0253397 DATP + 0.0261638 DCTP + 0.0261638 DGTP + 0.0253397 DTTP + 0.000215957 Flavin adenine dinucleotide oxidized + 0.00650293 Fe2+ + 0.00756142 Fe3+ + 0.254849 L-Glutamine + 0.254849 L-Glutamate + 0.59329 Glycine + 0.208303 GTP + 47.0666 H2O + 0.0917461 L-Histidine + 0.281354 L-Isoleucine + 0.189029 Potassium + 0.436303 L-Leucine + 0.332324 L-Lysine + 0.148832 L-Methionine + 0.00840103 Magnesium + 0.000215957 5,10-Methylenetetrahydrofolate + 0.000669178 Mn2+ + 9.68419e-05 Menaquinol 8 + 0.00177318 Nicotinamide adenine dinucleotide + 0.000432883 Nicotinamide adenine dinucleotide phosphate + 0.179414 L-Phenylalanine + 0.214074 L-Proline + 0.000215957 Pyridoxal 5'-phosphate + 0.000215957 Riboflavin + 0.208977 L-Serine + 0.004201 Sulfate + 0.000215957 5,6,7,8-Tetrahydrofolate + 0.000215957 Thiamine diphosphate + 0.245675 L-Threonine + 0.0550478 L-Tryptophan + 0.133541 L-Tyrosine + 0.0968419 Undecaprenyl-diphospho-N-acetylmuramoyl-(N-acetylglucosamine)-L-ala-D-glu-meso-2,6-diaminopimeloyl-D-ala-D-ala + 0.139553 UTP + 0.409798 L-Valine + 0.000330231 Zinc => 52.2462 ADP + 52.2462 H+ + 52.242 Phosphate + 0.749462 Diphosphate